# Riboflavin metabolism - Methanolobus mangrovi
KEGG pathway mmav00740
Organism: Methanolobus mangrovi (Prokaryotes > Archaea > Methanobacteriota > Methanolobus)
The steps and any description are KEGG's general ones. This genome's genes are matched to them by orthology.
Class: Metabolism > Metabolism of cofactors and vitamins

## Riboflavin biosynthesis, fungi, GTP => riboflavin/FMN/FAD (module M00911, partly present)
Step 1: GTP => 2,5-Diamino-6-(5-phospho-D-ribosylamino)pyrimidin-4(3H)-one. Reaction R00425. No gene is listed for this step.
Step 2: 2,5-Diamino-6-(5-phospho-D-ribosylamino)pyrimidin-4(3H)-one => 2,5-Diamino-6-(5-phospho-D-ribitylamino)pyrimidin-4(3H)-one. 2,5-Diamino-6-(5-phospho-D-ribosylamino)pyrimidin-4(3H)-one + NADH + H+ <=> 2,5-Diamino-6-(5-phospho-D-ribitylamino)pyrimidin-4(3H)-one + NAD+ (R09375, EC 1.1.1.302). Catalysed by 2,5-diamino-6-(ribosylamino)-4(3H)-pyrimidinone 5'-phosphate reductase: RE476_11580. Alternatively: 2,5-Diamino-6-(5-phospho-D-ribosylamino)pyrimidin-4(3H)-one + NADPH + H+ <=> 2,5-Diamino-6-(5-phospho-D-ribitylamino)pyrimidin-4(3H)-one + NADP+ (R09376, EC 1.1.1.302). Catalysed by 2,5-diamino-6-(ribosylamino)-4(3H)-pyrimidinone 5'-phosphate reductase: RE476_11580.
Step 3: 2,5-Diamino-6-(5-phospho-D-ribitylamino)pyrimidin-4(3H)-one => 5-Amino-6-(5'-phospho-D-ribitylamino)uracil. Reaction R09377. No gene is listed for this step.
Step 4: 5-Amino-6-(5'-phospho-D-ribitylamino)uracil => 5-Amino-6-(1-D-ribitylamino)uracil. Reaction R07280. No gene is listed for this step.
Step 5: New starting compound: D-Ribulose 5-phosphate => L-3,4-Dihydroxybutan-2-one 4-phosphate. D-Ribulose 5-phosphate <=> L-3,4-Dihydroxybutan-2-one 4-phosphate + Formate (R07281, EC 4.1.99.12). Catalysed by 3,4-dihydroxy 2-butanone 4-phosphate synthase: ribB (RE476_11025).
Step 6: 5-Amino-6-(1-D-ribitylamino)uracil + L-3,4-Dihydroxybutan-2-one 4-phosphate => 6,7-Dimethyl-8-(D-ribityl)lumazine. 5-Amino-6-(1-D-ribitylamino)uracil + L-3,4-Dihydroxybutan-2-one 4-phosphate <=> 6,7-Dimethyl-8-(D-ribityl)lumazine + 2 H2O + Orthophosphate (R04457, EC 2.5.1.78). Catalysed by 6,7-dimethyl-8-ribityllumazine synthase: ribH (RE476_02045).
Step 7: 6,7-Dimethyl-8-(D-ribityl)lumazine => Riboflavin. 2 6,7-Dimethyl-8-(D-ribityl)lumazine <=> Riboflavin + 5-Amino-6-(1-D-ribitylamino)uracil (R00066, EC 2.5.1.9). Catalysed by riboflavin synthase: ribC (RE476_02050).
Step 8: Riboflavin => FMN. Reaction R00549. No gene is listed for this step.
Step 9: FMN => FAD. ATP + FMN <=> Diphosphate + FAD (R00161, EC 2.7.7.2). Catalysed by FAD synthetase: RE476_02035.

## Further reactions
  Riboflavin => FMN. CTP + Riboflavin <=> CDP + FMN (R08574, EC 2.7.1.161). Catalysed by riboflavin kinase, archaea type: RE476_11020.
  Dimethylallyl phosphate + Reduced FMN => Prenylated FMNH2. Dimethylallyl phosphate + Reduced FMN <=> Prenylated FMNH2 + Orthophosphate (R11225, EC 2.5.1.129). Catalysed by flavin prenyltransferase: RE476_12430.
  Prenol => Dimethylallyl phosphate. Prenol + ATP <=> Dimethylallyl phosphate + ADP (R12897, EC 2.7.1.-). Catalysed by hydroxyethylthiazole kinase: thiM (RE476_00860).
